One subsystem of EMBL GEMs Maribacter arcticus DSM 23546, a genome-scale metabolic model of Maribacter arcticus DSM 23546: 54 reactions and 29 genes.
The model file names no subsystems; reactions are grouped by the subsystem or pathway that their identifiers have in BiGG, VMH, KEGG or MetaCyc, so a group may be only a fragment of its pathway.

1. 2 Phosphoglycolate transport inout via proton symport
   H+ [extracellular space] + 2-Phosphoglycolate [extracellular space] <=> 2-Phosphoglycolate [cytosol] + H+ [cytosol]

2. L arabinitol transport via passive diffusion
   L Arabinitol [extracellular space] <=> L Arabinitol [cytosol]

3. Adenosine transport in via proton symport
   Adenosine [extracellular space] + H+ [extracellular space] => Adenosine [cytosol] + H+ [cytosol]
   Genes: WP_079513360.1

4. L-arabinose transport via proton symport
   L-Arabinose [extracellular space] + H+ [extracellular space] <=> L-Arabinose [cytosol] + H+ [cytosol]
   Genes: WP_079511402.1

5. L aspartate reversible transport via proton symport
   L-Aspartate [extracellular space] + H+ [extracellular space] <=> L-Aspartate [cytosol] + H+ [cytosol]
   Genes: WP_079513513.1

6. Calcium efflux  via ABC system, EC 3.6.3, 3.6.3.8
   ATP [cytosol] + Calcium [cytosol] + H2O [cytosol] => ADP [cytosol] + H+ [cytosol] + Phosphate [cytosol] + Calcium [extracellular space]
   Genes: WP_079510695.1

7. Cadmium transport out via ABC system, EC 3.6.3.46
   ATP [cytosol] + Cadmium [cytosol] + H2O [cytosol] => ADP [cytosol] + H+ [cytosol] + Phosphate [cytosol] + Cadmium [extracellular space]
   Genes: WP_079511977.1

8. Oligo-cellulose (6) transport via ABC system
   ATP [cytosol] + H2O [cytosol] + Cellulose (n=6 repeating units) [extracellular space] => ADP [cytosol] + H+ [cytosol] + Phosphate [cytosol] + Cellulose (n=6 repeating units) [cytosol]

9. Citrate transport in via Ni complex
   Citrate [extracellular space] + H+ [extracellular space] + Nickel [extracellular space] => Citrate [cytosol] + H+ [cytosol] + Nickel [cytosol]

10. Cobalt (Co+2) transport via diffusion (extracellular to cytoplasm)
   Co2+ [cytosol] <=> Co2+ [extracellular space]
   Genes: WP_079513036.1

11. Copper export via ATPase, EC 3.6.3.4
   ATP [cytosol] + Cu2+ [cytosol] + H2O [cytosol] => ADP [cytosol] + H+ [cytosol] + Phosphate [cytosol] + Cu2+ [extracellular space]
   Genes: WP_079511250.1 or WP_079511999.1

12. Cytidine transport in via proton symport
   Cytidine [extracellular space] + H+ [extracellular space] => Cytidine [cytosol] + H+ [cytosol]
   Genes: WP_079513360.1

13. D-alanine transport via proton symport
   D-Alanine [extracellular space] + H+ [extracellular space] <=> D-Alanine [cytosol] + H+ [cytosol]
   Genes: WP_079514386.1

14. D-serine transport via proton symport
   H+ [extracellular space] + D-Serine [extracellular space] <=> H+ [cytosol] + D-Serine [cytosol]
   Genes: WP_079514386.1

15. Iron (II) transport via ABC system
   ATP [cytosol] + H2O [cytosol] + Fe2+ [extracellular space] => ADP [cytosol] + Fe2+ [cytosol] + H+ [cytosol] + Phosphate [cytosol]
   Genes: WP_079512473.1

16. Iron  III  dicitrate transport via ABC system
   ATP [cytosol] + H2O [cytosol] + 2 Citrate [extracellular space] + Fe3+ [extracellular space] => ADP [cytosol] + 2 Citrate [cytosol] + Fe3+ [cytosol] + H+ [cytosol] + Phosphate [cytosol]
   Genes: WP_079510870.1

17. D-galactonate transport via proton symport, reversible
   D-Galactonate [extracellular space] + H+ [extracellular space] <=> D-Galactonate [cytosol] + H+ [cytosol]

18. D galactose transport in via proton symport
   D-Galactose [extracellular space] + H+ [extracellular space] => D-Galactose [cytosol] + H+ [cytosol]
   Genes: WP_079511402.1

19. Galactitol transport via PEP:Pyr PTS
   Phosphoenolpyruvate [cytosol] + Galactitol [extracellular space] => Galactitol 1-phosphate [cytosol] + Pyruvate [cytosol]

20. D-galacturonate transport via proton symport, reversible
   D-Galacturonate [extracellular space] + H+ [extracellular space] <=> D-Galacturonate [cytosol] + H+ [cytosol]
   Genes: WP_079512504.1

21. D-gluconate transport via proton symport, reversible
   D-Gluconate [extracellular space] + H+ [extracellular space] <=> D-Gluconate [cytosol] + H+ [cytosol]
   Genes: WP_079511151.1 or WP_079511436.1

22. D-glucuronate transport via proton symport, reversible
   D-Glucuronate [extracellular space] + H+ [extracellular space] <=> D-Glucuronate [cytosol] + H+ [cytosol]
   Genes: WP_079512504.1

23. L glutamate transport via proton symport  reversible
   L-Glutamate [extracellular space] + H+ [extracellular space] <=> L-Glutamate [cytosol] + H+ [cytosol]
   Genes: WP_079513287.1 or WP_079513513.1

24. Na+/glutamate symport
   L-Glutamate [extracellular space] + Sodium [extracellular space] => L-Glutamate [cytosol] + Sodium [cytosol]
   Genes: WP_079513287.1

25. Glycine betaine transport via proton symport, reversible
   Glycine betaine [extracellular space] + H+ [extracellular space] <=> Glycine betaine [cytosol] + H+ [cytosol]

26. Glycogen transport in
   Glycogen [extracellular space] => Glycogen [cytosol]

27. Glycerol transport via uniport (facilitated diffusion)
   Glycerol [extracellular space] => Glycerol [cytosol]
   Genes: WP_079510931.1

28. Hexadecanoate transport via proton symport
   H+ [periplasm] + Hexadecanoate (n-C16:0) [periplasm] => H+ [cytosol] + Hexadecanoate (n-C16:0) [cytosol]
   Genes: WP_079514005.1

29. L histidine reversible transport via proton symport
   H+ [extracellular space] + L-Histidine [extracellular space] <=> H+ [cytosol] + L-Histidine [cytosol]
   Genes: WP_079514298.1

30. L isoleucine reversible transport via proton symport
   H+ [extracellular space] + L-Isoleucine [extracellular space] <=> H+ [cytosol] + L-Isoleucine [cytosol]
   Genes: WP_079512365.1

31. Inositol transport in via proton symport
   H+ [extracellular space] + Myo-Inositol [extracellular space] <=> H+ [cytosol] + Myo-Inositol [cytosol]

32. Potassium transport via uniport (facilitated diffusion)
   Potassium [extracellular space] => Potassium [cytosol]
   Genes: WP_079513578.1

33. L leucine reversible transport via proton symport
   H+ [extracellular space] + L-Leucine [extracellular space] <=> H+ [cytosol] + L-Leucine [cytosol]
   Genes: WP_079512365.1

34. L lysine transport out via proton antiport reversible
   L-Lysine [cytosol] + H+ [extracellular space] => H+ [cytosol] + L-Lysine [extracellular space]
   Genes: WP_079510866.1

35. Malate HNa lactate antiporter
   L-Lactate [cytosol] + Sodium [cytosol] + 2 H+ [extracellular space] + L-Malate [extracellular space] => 2 H+ [cytosol] + L-Malate [cytosol] + L-Lactate [extracellular space] + Sodium [extracellular space]
   Genes: WP_079511961.1

36. MALTHPabc
   ATP [cytosol] + H2O [cytosol] + Maltoheptaose [extracellular space] => ADP [cytosol] + H+ [cytosol] + Maltoheptaose [cytosol] + Phosphate [cytosol]

37. Magnesium transport in/out via permease (no H+)
   Magnesium [extracellular space] => Magnesium [cytosol]
   Genes: WP_079511944.1 or WP_079513036.1

38. Manganese transport in via proton symport
   H+ [extracellular space] + Mn2+ [extracellular space] => H+ [cytosol] + Mn2+ [cytosol]
   Genes: WP_079513189.1

39. Ammonia ireversible transport (periplasm)
   H+ [periplasm] + Ammonium [periplasm] => H+ [cytosol] + Ammonium [cytosol]
   Genes: WP_079510785.1

40. O-antigen unit (O5) translocase
   H+ [periplasm] + Undecaprenyl diphosphate galactose-rhamnose-mannose-abequose-acetyl [cytosol] => H+ [cytosol] + Undecaprenyl diphosphate galactose-rhamnose-mannose-abequose-acetyl [periplasm]

41. O-antigen unit (O5) translocase
   Undecaprenyl diphosphate galactose-rhamnose-mannose-abequose-acetyl [periplasm] => Undecaprenyl diphosphate galactose-rhamnose-mannose-abequose-acetyl [extracellular space]

42. Octadecanoate transport via proton symport
   H+ [periplasm] + Octadecanoate (n-C18:0) [periplasm] => H+ [cytosol] + Octadecanoate (n-C18:0) [cytosol]

43. Pdima translocase
   Phthiocerol dimycocerosate A (Mtb) [cytosol] => Phthiocerol dimycocerosate A (Mtb) [extracellular space]

44. Phosphate transport in/out via three Na+ symporter
   3 Sodium [extracellular space] + Phosphate [extracellular space] => 3 Sodium [cytosol] + Phosphate [cytosol]
   Genes: WP_079512721.1

45. Inorganic diphosphatase (sodium translocation)
   H2O [cytosol] + Sodium [cytosol] + Diphosphate [cytosol] => H+ [cytosol] + 2 Phosphate [cytosol] + Sodium [extracellular space]
   Genes: WP_079513353.1

46. Raffinose transport in via proton symport
   H+ [extracellular space] + Raffinose [extracellular space] => H+ [cytosol] + Raffinose [cytosol]

47. Sulfate transport in via proton symport
   H+ [extracellular space] + Sulfate [extracellular space] => H+ [cytosol] + Sulfate [cytosol]
   Genes: WP_079510442.1 or WP_079511334.1

48. Spermidine transport via ABC system, EC 3.6.3.31
   ATP [cytosol] + H2O [cytosol] + Spermidine [extracellular space] => ADP [cytosol] + H+ [cytosol] + Phosphate [cytosol] + Spermidine [cytosol]

49. Sulfur diffusion
   Sulfur [extracellular space] <=> Sulfur [cytosol]
   Genes: none (spontaneous)

50. Thymidine transport in via proton symport
   H+ [extracellular space] + Thymidine [extracellular space] => H+ [cytosol] + Thymidine [cytosol]
   Genes: WP_079513360.1

51. Urate permease
   H+ [extracellular space] + Urate [extracellular space] <=> H+ [cytosol] + Urate [cytosol]

52. L valine reversible transport via proton symport
   H+ [extracellular space] + L-Valine [extracellular space] <=> H+ [cytosol] + L-Valine [cytosol]
   Genes: WP_079512365.1

53. Oligo-xylan ABC transport
   ATP [cytosol] + H2O [cytosol] + Xylan (4 backbone units, 1 glcur side chain) [extracellular space] => ADP [cytosol] + H+ [cytosol] + Phosphate [cytosol] + Xylan (4 backbone units, 1 glcur side chain) [cytosol]

54. D-xylose transport in via proton symport
   H+ [extracellular space] + D-Xylose [extracellular space] => H+ [cytosol] + D-Xylose [cytosol]
   Genes: WP_079511402.1

Genes: WP_079513360.1, WP_079511402.1, WP_079513513.1, WP_079510695.1, WP_079511977.1, WP_079513036.1, WP_079511250.1, WP_079511999.1, WP_079514386.1, WP_079512473.1, WP_079510870.1, WP_079512504.1, WP_079511151.1, WP_079511436.1, WP_079513287.1, WP_079510931.1, WP_079514005.1, WP_079514298.1, WP_079512365.1, WP_079513578.1, WP_079510866.1, WP_079511961.1, WP_079511944.1, WP_079513189.1, WP_079510785.1, WP_079512721.1, WP_079513353.1, WP_079510442.1, WP_079511334.1

Subsystem: Transport